EMBL GEMs Niastella koreensis GR20 10: Cysteine Metabolism
Organism: Niastella koreensis GR20 10
14 reactions and 17 genes.
The model file names no subsystems; reactions are grouped by the subsystem or pathway that their identifiers have in BiGG, VMH, KEGG or MetaCyc, so a group may be only a fragment of its pathway.

1. Alanyl aminopeptidase (cys-gly) (AMPTASECG), EC 3.4.13.18
   Cys-Gly + H2O -> L-Cysteine + Glycine  (cytosol)
   Genes: WP_014216581.1 or WP_014218609.1 or WP_014221779.1

2. Cysteine synthase  Thiosulfate (AHSERL4), EC 2.5.1.47, 2.5.1.49, 4.2.99.8
   O-Acetyl-L-serine + Reduced thioredoxin + Thiosulfate <-> Acetate + L-Cysteine + H+ + Sulfite + Oxidized thioredoxin  (cytosol)
   Genes: WP_041349865.1

3. Cysteine Desulfhydrase (CYSDS), EC 4.4.1.8
   L-Cysteine + H2O -> Hydrogen sulfide + Ammonium + Pyruvate  (cytosol)
   Genes: WP_014220599.1 or WP_014222704.1 or WP_014223122.1

4. Cysteine synthase (CYSS), EC 2.5.1.65
   O-Acetyl-L-serine + Hydrogen sulfide -> Acetate + L-Cysteine + H+  (cytosol)
   Genes: WP_014217237.1 or WP_014218594.1 or WP_041349865.1

5. Cysteine desulfurase (CYSDSF)
   L-Cysteine -> L-Alanine + Sulfur  (cytosol)
   Genes: WP_014221779.1

6. Cysteine transaminase (CYSTA), EC 2.6.1.3
   2-Oxoglutarate + L-Cysteine <-> L-Glutamate + Mercaptopyruvate  (cytosol)
   Genes: WP_014220680.1

7. Cysteine synthase (CYSS_2), EC 2.5.1.47, 2.5.1.65
   O-Acetyl-L-serine + Hydrogen sulfide -> Acetate + L-Cysteine  (cytosol)
   Genes: WP_041349865.1

8. Sulfate adenyltransferase (SADT2), EC 2.7.7.4
   ATP + GTP + H2O + Sulfate -> Adenosine 5'-phosphosulfate + GDP + Phosphate + Diphosphate  (cytosol)
   Genes: WP_014221094.1 or (WP_014223108.1 and WP_014223109.1)

9. Adenylyl-sulfate kinase (ADSK), EC 2.7.1.25
   Adenosine 5'-phosphosulfate + ATP -> ADP + H+ + 3'-Phosphoadenylyl sulfate  (cytosol)
   Genes: WP_014222880.1 or (WP_014223108.1 and WP_014223109.1)

10. Phosphoadenylyl-sulfate reductase (thioredoxin) (PAPSR), EC 1.8.4.8
   3'-Phosphoadenylyl sulfate + Reduced thioredoxin -> 2 H+ + Adenosine 3',5'-bisphosphate + Sulfite + Oxidized thioredoxin  (cytosol)
   Genes: WP_041346318.1

11. 3',5'-bisphosphate nucleotidase (BPNT), EC 3.1.3.7
   H2O + Adenosine 3',5'-bisphosphate -> AMP + Phosphate  (cytosol)
   Genes: WP_014221423.1

12. Serine O-acetyltransferase (SERAT), EC 2.3.1.30
   Acetyl-CoA + L-Serine <-> O-Acetyl-L-serine + Coenzyme A  (cytosol)
   Genes: WP_014223110.1

13. O-acetyl-L-serine sulfhydrylase (SLCYSS), EC 2.5.1.47
   O-Acetyl-L-serine + Thiosulfate -> Acetate + S-Sulfo-L-cysteine  (cytosol)
   Genes: WP_014217237.1 or WP_041349865.1

14. S-sulfo-L-cysteine sulfite lyase (SCYSSL)
   2 Reduced glutathione + S-Sulfo-L-cysteine -> L-Cysteine + Oxidized glutathione + H+ + Sulfite  (cytosol)